Pathway: Benzoate degradation - Bacillus sonorensis
KEGG pathway bson00362
Organism: Bacillus sonorensis (Prokaryotes > Bacteria > Bacilli > Bacillus)
Derived from the reference map by orthology, which does not show that the pathway is active here.
Class: Metabolism > Xenobiotics biodegradation and metabolism

Reactions
Catechol => 2-Hydroxymuconate semialdehyde. Catechol + Oxygen <=> 2-Hydroxymuconate semialdehyde (R00816, EC 1.13.11.2). Catalysed by catechol 2,3-dioxygenase: catE (S101395_01053).
2-Hydroxymuconate semialdehyde => 2-Hydroxymuconate. 2-Hydroxymuconate semialdehyde + NAD+ + H2O <=> 2-Hydroxymuconate + NADH + H+ (R02762, EC 1.2.1.85). Catalysed by aminomuconate-semialdehyde/2-hydroxymuconate-6-semialdehyde dehydrogenase: dmpC (S101395_00391).
2-Hydroxymuconate <=> gamma-Oxalocrotonate (R03966, EC 5.3.2.6). Catalysed by 4-oxalocrotonate tautomerase: praC (S101395_00393), S101395_00404.
gamma-Oxalocrotonate => 2-Hydroxy-2,4-pentadienoate. gamma-Oxalocrotonate <=> 2-Hydroxy-2,4-pentadienoate + CO2 (R02602, EC 4.1.1.77). Catalysed by 2-oxo-3-hexenedioate decarboxylase: dmpH (S101395_00392).
3-Oxoadipyl-CoA => Succinyl-CoA + Acetyl-CoA. Succinyl-CoA + Acetyl-CoA <=> CoA + 3-Oxoadipyl-CoA (R00829, EC 2.3.1.16). Catalysed by acetyl-CoA acyltransferase: S101395_04199.
Parapyruvate => Pyruvate. Parapyruvate <=> 2 Pyruvate (R00008, EC 4.1.3.17). Catalysed by 4-hydroxy-4-methyl-2-oxoglutarate aldolase: S101395_01760.
4-Hydroxybenzoate <=> 3,4-Dihydroxybenzoate. 4-Hydroxybenzoate + Oxygen + NADPH + H+ <=> 3,4-Dihydroxybenzoate + NADP+ + H2O (R01298, EC 1.14.13.2). Catalysed by p-hydroxybenzoate 3-monooxygenase: pobA (S101395_00396).
3-Hydroxypimeloyl-CoA => 3-Oxopimeloyl-CoA. 3-Hydroxypimeloyl-CoA + NAD+ <=> 3-Oxopimeloyl-CoA + NADH + H+ (R05305, EC 1.1.1.35). Catalysed by 3-hydroxyacyl-CoA dehydrogenase: fadN (S101395_04200).
3-Oxopimeloyl-CoA => Glutaryl-CoA. 3-Oxopimeloyl-CoA + CoA <=> Glutaryl-CoA + Acetyl-CoA (R05586, EC 2.3.1.16). Catalysed by acetyl-CoA acyltransferase: S101395_04199.
Crotonoyl-CoA => (S)-3-Hydroxybutanoyl-CoA. (S)-3-Hydroxybutanoyl-CoA <=> Crotonoyl-CoA + H2O (R03026, EC 4.2.1.17). Catalysed by enoyl-CoA hydratase: paaF (S101395_01498), fadB (S101395_02531).
(S)-3-Hydroxybutanoyl-CoA => Acetoacetyl-CoA. (S)-3-Hydroxybutanoyl-CoA + NADP+ <=> Acetoacetyl-CoA + NADPH + H+ (R01976, EC 1.1.1.157). Catalysed by 3-hydroxybutyryl-CoA dehydrogenase: paaH (S101395_00422).
Acetoacetyl-CoA => Acetyl-CoA. 2 Acetyl-CoA <=> CoA + Acetoacetyl-CoA (R00238, EC 2.3.1.16, 2.3.1.9). Catalysed by acetyl-CoA C-acetyltransferase: atoB (S101395_00421); acetyl-CoA acyltransferase: S101395_04199.
4-Carboxy-4-hydroxy-2-oxoadipate <=> Oxaloacetate + Pyruvate (R00350, EC 4.1.3.17). Catalysed by 4-hydroxy-4-methyl-2-oxoglutarate aldolase: S101395_01760.
3-Sulfocatechol => 2-Hydroxymuconate. 3-Sulfocatechol + Oxygen + H2O <=> 2-Hydroxymuconate + Sulfite (R07795, EC 1.13.11.2). Catalysed by catechol 2,3-dioxygenase: catE.
